chorismate biosynthesis from 3-dehydroquinate

Organism: Zea mays CML333
Source: MaizeGDB_E2P2_CML333 E2P2 pathway table (computationally predicted pathway/genome database)

Identifier: PWY-6163
Pathway class: Chorismate Biosynthesis
Linked pathways: 3-dehydroquinate -> 3-dehydroquinate biosynthesis I
Evidence in the reference record: experimental

Summary (from the reference record of this pathway):
Background In this pathway chorismate is synthesized from 3-dehydroquinate. The pathway is found in prokaryotes (both bacteria and archaea) and several eukaryotes, including ascomycete fungi, apicomplexans, plants and algae [PMID 16963634]. However, it's starting point, 3-dehydroquinate, can be synthesized in different routes. In most microorganisms it is synthesized from D-erythrose 4-phosphate (see 3-dehydroquinate biosynthesis I), but the methanogens of the Euryarchaeota phylum utilize an alternative route [PMID 15182204] (see 3-dehydroquinate biosynthesis II (archaea)). Chorismate is an intermediate in the synthesis of the three aromatic amino acids: L-phenylalanine, L-tyrosine and L-tryptophan. These amino acids serve as substrates in other pathways for secondary metabolites such as alkaloids, flavonoids, lignin, coumarin, indole derivatives and other phenolic compounds [PMID 22296303]. Shikimate is an important intermediate in the chorismate biosynthetic pathway. It was first isolated from Japanese star anise. Shikimate is used for the production of some antiviral drugs used to halt the spread of the flu virus, but as a biosynthetic intermediate, it is usually not found in high concentrations in organisms. Shikimate can be easily harvested from the needles of several species of pine trees, and biosynthetic pathways in Escherichia coli have been enhanced to obtain sufficient amounts of the metabolite for commercial use. About this Pathway 3-deoxy-d-arabino-heptulosonate 7-phosphate synthase (DAHP synthase) catalyzes the condensation of phosphoenolpyruvate and D-erythrose 4-phosphate to form 3-deoxy-D-arabino-heptulosonate 7-phosphate (DAHP). It is a crucial enzyme that controls flux through the chorismate pathway in plants [PMID 22296303]. Three different isoforms of the enzyme encoded by aroF, aroG and aroH are expressed in Escherichia coli and these enzymes are subject to feedback inhibition by the aromatic amino acids produced [PMID 4884590]. 3-dehydroquinate synthase catalyzes the transformation of DAHP to 3-dehydroquinate (DHQ). While this reaction requires NAD as a cofactor, there is no net use of NAD as the reaction regenerates it. 3-dehydroquinate dehydratase hydrolyzes DHQ to 3-dehydroshikimate which is subsequently reduced to shikimate by shikimate dehydrogenase. Shikimate kinase catalyzes the fifth reaction in chorismate biosynthesis. The kinase forms a complex with the bifunctional DAHP synthase-chorismate mutase enzyme. The complex may serve as a regulatory unit [PMID 170268]. 5-enolpyruvoylshikimate-3-phosphate synthase catalyzes the penultimate step in chorismate biosynthesis. The synthase is activated by ammonium ions and exhibits allosteric behavior. Glyphosate (N-phosphonomethyl glycine) acts as a competitive inhibitor with respect to PEP and as a partial uncompetitive inhibitor with respect to shikimate 3-P [PMID 3111378, 7744055, 7589547]. Chorismate synthase acts in the shikimate pathway. It catalyses the conversion of 5-enolpyruvylshikimate 3-phosphate into chorismate, the key branch-point intermediate in aromatic biosynthesis.

Steps:
1. 3-dehydroquinate => H2O + 3-dehydroshikimate (EC 4.2.1.10; 3-DEHYDROQUINATE-DEHYDRATASE-RXN)
   no enzyme is linked to this step in the database
2. H+ + 3-dehydroshikimate + NADPH => shikimate + NADP+ (EC 1.1.1.25; SHIKIMATE-5-DEHYDROGENASE-RXN)
   enzyme: shikimate dehydrogenase (NADP(+)), encoded by Zm00026ab132370, Zm00026ab138150, Zm00026ab413090
3. shikimate + ATP => H+ + shikimate 3-phosphate + ADP (EC 2.7.1.71; SHIKIMATE-KINASE-RXN)
   enzyme: shikimate kinase, encoded by Zm00026ab068970, Zm00026ab196460, Zm00026ab257380
4. shikimate 3-phosphate + phosphoenolpyruvate => 5-enolpyruvoyl-shikimate 3-phosphate + phosphate (EC 2.5.1.19; 2.5.1.19-RXN)
   enzyme: 3-phosphoshikimate 1-carboxyvinyltransferase, encoded by Zm00026ab381020
5. 5-enolpyruvoyl-shikimate 3-phosphate => phosphate + chorismate (EC 4.2.3.5; CHORISMATE-SYNTHASE-RXN)
   enzyme: chorismate synthase, encoded by Zm00026ab010980, Zm00026ab400510

Genes (9): Zm00026ab132370, Zm00026ab138150, Zm00026ab413090, Zm00026ab068970, Zm00026ab196460, Zm00026ab257380, Zm00026ab381020, Zm00026ab010980, Zm00026ab400510
